21 > 6 > 2
Solanum tuberosum, MapMan bin assignment (Mercator4 v7, UniTato)

Identifier: 21.6.2
Parent bin: Cell wall organisation > lignin
Child terms with annotated genes: 21 > 6 > 2 > 3 (8); 21 > 6 > 2 > 2 (4); 21 > 6 > 2 > 4 (6); 21 > 6 > 2 > 5 (9)

21 > 6 > 2 > 3 (8):
Soltu.DM.05G022410, Soltu.DM.06G011700, Soltu.DM.06G032550, Soltu.DM.06G032540, Soltu.DM.06G010330, Soltu.DM.05G022420, Soltu.DM.05G022400, Soltu.DM.05G022440

21 > 6 > 2 > 2 (4):
- Soltu.DM.06G032060
- Soltu.DM.09G000560
- Soltu.DM.10G019900
- Soltu.DM.10G022800

21 > 6 > 2 > 4 (6):
- Soltu.DM.06G031640
- Soltu.DM.09G000850
- Soltu.DM.09G000860
- Soltu.DM.09G001900
- Soltu.DM.09G001980
- Soltu.DM.09G001990

21 > 6 > 2 > 5 (9):
- Soltu.DM.02G006250
- Soltu.DM.02G024590
- Soltu.DM.02G024600
- Soltu.DM.02G024610
- Soltu.DM.02G024620
- Soltu.DM.03G003860
- Soltu.DM.03G003880
- Soltu.DM.04G031470
- Soltu.DM.04G035860
